# Protein translocation > mitochondrion > inner mitochondrion membrane presequence-dependent insertion system > membrane insertase (Oxa1)

Organism: Glycine max
Source: MapMan bin assignment (MapMan store resource 533)

Genes assigned to this bin (3):
- LOC100787806 (mitochondrial inner membrane protein OXA1)
- LOC100792907 (mitochondrial inner membrane protein OXA1)
- LOC100817052 (mitochondrial inner membrane protein OXA1)

Identifier: 23.2.5.1
Parent bin: Protein translocation > mitochondrion > inner mitochondrion membrane presequence-dependent insertion system
